Lipid metabolism > glycerolipid biosynthesis > phosphatidylcholine > aminoalcohol phosphotransferase
Capsicum annuum, MapMan bin assignment (PLAZA 5.0)

Identifier: 5.2.5.4
Parent bin: Lipid metabolism > glycerolipid biosynthesis > phosphatidylcholine

Genes assigned to this bin (1):
- CAN.G184.35
